Organism: Corynebacterium lipophiloflavum DSM 44291. Proteins placed by automatic annotation (unreviewed entries).

Member: glucosamine-1-phosphate N-acetyltransferase (EC 2.3.1.157); UDP-N-acetylglucosamine diphosphorylase (EC 2.7.7.23). Genes: glmU (HMPREF0298_0526, C0XQ06)
  alpha-D-glucosamine 1-phosphate + acetyl-CoA = N-acetyl-alpha-D-glucosamine 1-phosphate + CoA + H(+) [RHEA:13725]
  N-acetyl-alpha-D-glucosamine 1-phosphate + UTP + H(+) = UDP-N-acetyl-alpha-D-glucosamine + diphosphate [RHEA:13509]

Pathway: LPS lipid A biosynthesis (bacterial outer membrane biogenesis) in Corynebacterium lipophiloflavum DSM 44291.
